Organism: Zea mays
Source: CornCyc table of 20230103 (computationally predicted pathway/genome database)

Reaction steps:
1. D-glucopyranose 6-phosphate <=> α-D-glucopyranose 1-phosphate (EC 5.4.2.2)
   enzyme: phosphoglucomutase, encoded by Zm00001eb054980, Zm00001eb159720, Zm00001eb216260, Zm00001eb274530, Zm00001eb274560, Zm00001eb306410, Zm00001eb308980, Zm00001eb328120, Zm00001eb442280
2. dTTP + α-D-glucopyranose 1-phosphate + H+ => dTDP-α-D-glucose + diphosphate (EC 2.7.7.24)
   no enzyme is linked to this step in the database
3. dTDP-α-D-glucose => H2O + dTDP-4-dehydro-6-deoxy-α-D-glucopyranose (EC 4.2.1.46)
   enzyme: dTDP-glucose 4,6-dehydratase, encoded by Zm00001eb261910
4. dTDP-4-dehydro-6-deoxy-α-D-glucopyranose => dTDP-4-dehydro-β-L-rhamnose (EC 5.1.3.13)
   enzyme: dTDP-4-dehydrorhamnose 3,5-epimerase, encoded by Zm00001eb250610
5. dTDP-4-dehydro-β-L-rhamnose + NADPH + H+ => dTDP-β-L-rhamnose + NADP+ (EC 1.1.1.133)
   enzyme: dTDP-α-L-rhamnose synthase, encoded by Zm00001eb250610

Genes (11): Zm00001eb054980, Zm00001eb159720, Zm00001eb216260, Zm00001eb274530, Zm00001eb274560, Zm00001eb306410, Zm00001eb308980, Zm00001eb328120, Zm00001eb442280, Zm00001eb261910, Zm00001eb250610

The pathway described above is: dTDP-β-L-rhamnose biosynthesis

Identifier: DTDPRHAMSYN-PWY
Pathway class: dTDP-sugar Biosynthesis
Evidence in the reference record: experimental

Summary (from the reference record of this pathway):
β-L-rhamnopyranose is a deoxysugar that functions as a building block of the glycan component of the lipopolysaccharide present in ECA, the enterobacterial common antigen, and of the O-antigens of many bacterial species [PMID 11114506, 14670712]. L-rhamnose is also a component of the plant cell wall pectic polysaccharides rhamnogalacturonan type I and rhamnogalacturonan type II and is present in diverse plant secondary metabolites including anthocyanins, flavonoids and triterpenoids. L-rhamnose has also been observed in archaebacteria. For example, it is the terminal saccharide of the tetrasaccharide attached to the surface (S)-layer glycoprotein Asn-498 of the halophilic archaeon Haloferax volcanii [PMID 22029420, 24194539, 24831810]. Some bacteria such as the actinomycete Saccharopolyspora spinosa also utilize β-L-rhamnopyranose as a component of secondary metabolites (see spinosyn A biosynthesis for an example) [PMID 11544225] [PMID 19126547]. Like most deoxysugars, β-L-rhamnopyranose is synthesized in the activated form of a nucleotide sugar - dTDP-β-L-rhamnose. However, at least in some plants, such as mung bean (Vigna radiata), both dTDP-β-L-rhamnose and UDP-β-L-rhamnose act as sugar donors for the rhamnosylation of flavonoids [PMID 13864832]. Biosynthesis starts with α-D-glucopyranose 1-phosphate, which is activated by dTTP and converted to dTDP-4-dehydro-6-deoxy-α-D-glucopyranose in two steps. The first enzyme of the pathway, RmlA (RfbA) (EC 2.7.7.24), catalyzes the transfer of a thymidylmonophosphate nucleotide to α-D-glucopyranose 1-phosphate [PMID 11053865]. The second enzyme, RmlB (EC 4.2.1.46), catalyzes the oxidation of the C4 hydroxyl group of the sugar, followed by dehydration [PMID 10666612, 11243820]. These two steps are common in the synthesis of many modified sugars used for O-antigen synthesis (see superpathway of dTDP-glucose-derived O-antigen building blocks biosynthesis). dTDP-4-dehydro-6-deoxy-α-D-glucopyranose is then converted to dTDP-4-dehydro-β-L-rhamnose by the action of RmlC (EC 5.1.3.13) [PMID 10089454, 10802738]. In most organisms this enzyme only participates in β-L-rhamnopyranose production, although in some streptomyces species it also participates in synthesis of dTDP-4-O-demethyl-β-L-noviose (see dTDP-4-O-demethyl-β-L-noviose biosynthesis) [PMID 15752721]. The final enzyme of this pathway, EC 1.1.1.133, dTDP-4-dehydrorhamnose reductase, reduces the carbon at the 4th position, resulting in β-L-rhamnopyranose [PMID 10666586]. The pathway is ubiquitous and highly conserved in both Gram-positive and Gram-negative bacteria. It is also found in plants, fungi, and lower eukaryotes [PMID 27009306]. The last two enzymatic activities (epimerase and reductase) are performed in plants by one bifunctional enzyme, NRS/ER [PMID 15020741].
